DTMP biosynthesis via salvage pathway in Ciceribacter lividus

Class: Pyrimidine metabolism. Proteins placed by automatic annotation (unreviewed entries).

Sub-pathway: dTMP from thymine
Step 1 of 2: thymidine phosphorylase (EC 2.4.2.4); pyrimidine-nucleoside phosphorylase (EC 2.4.2.2). Genes: deoA (DFR48_107177, A0A6I7HLD2)
  thymidine + phosphate = 2-deoxy-alpha-D-ribose 1-phosphate + thymine [RHEA:16037]
